# Protein modification > phosphorylation > CK protein kinase superfamily > protein kinase (CKL)

Organism: Gossypium hirsutum
Source: MapMan bin assignment (PLAZA 5.0)

Genes assigned to this bin (32):
Gohir.D11G137700, Gohir.A05G031000, Gohir.D11G257400, Gohir.D08G209300, Gohir.D02G046000, Gohir.A11G247200, Gohir.D07G156301, Gohir.A07G012800, Gohir.D08G234500, Gohir.A10G110200, Gohir.A07G150000, Gohir.D05G032400, Gohir.A05G136200, Gohir.D08G271600, Gohir.A07G004500, Gohir.A11G131800, Gohir.A08G217500, Gohir.A08G191400, Gohir.A07G213900, Gohir.D07G007700, Gohir.D13G198200, Gohir.A02G039800, Gohir.A08G250000, Gohir.A13G192900, Gohir.A09G229300,
Gohir.A06G065100, Gohir.D07G220400, Gohir.D07G012600, Gohir.D09G230300, Gohir.D05G138200, Gohir.D06G063700, Gohir.D10G155700

Identifier: 18.4.4.1
Parent bin: Protein modification > phosphorylation > CK protein kinase superfamily
